Lipoprotein biosynthesis (diacylglyceryl transfer) in Crenobacter intestini

Class: Protein modification. Proteins placed by automatic annotation (unreviewed entries).

Member: phosphatidylglycerol--prolipoprotein diacylglyceryl transferase (EC 2.5.1.145). Genes: lgt (E5K04_05070, A0A4T0V1F6)
  L-cysteinyl-[prolipoprotein] + a 1,2-diacyl-sn-glycero-3-phospho-(1'-sn-glycerol) = an S-1,2-diacyl-sn-glyceryl-L-cysteinyl-[prolipoprotein] + sn-glycerol 1-phosphate + H(+) [RHEA:56712]
